3-deoxy-D-manno-octulosonate biosynthesis in Sphingobacterium puteale

Class: Carbohydrate biosynthesis. Proteins placed by automatic annotation (unreviewed entries).

Sub-pathway: 3-deoxy-D-manno-octulosonate from D-ribulose 5-phosphate
Step 2 of 3: 3-deoxy-8-phosphooctulonate synthase (EC 2.5.1.55). Genes: D7322_05555 (A0A420W2W1)
  D-arabinose 5-phosphate + phosphoenolpyruvate + H2O = 3-deoxy-alpha-D-manno-2-octulosonate-8-phosphate + phosphate [RHEA:14053]
